Organism: Chara braunii
Source: MapMan bin assignment (PLAZA 5.0)

Genes assigned to this bin (1):
- CBR_g12778

MapMan bin: Cell cycle organisation > cytokinesis > phragmoplast disassembly > Katanin ATP-dependent microtubule severing complex > regulatory component
Identifier: 13.4.4.2.2
Parent bin: Cell cycle organisation > cytokinesis > phragmoplast disassembly > Katanin ATP-dependent microtubule severing complex
